One subsystem of EMBL GEMs Idiomarina sediminum DSM 21906, a genome-scale metabolic model of Idiomarina sediminum DSM 21906: 20 reactions and 16 genes.
The model file names no subsystems; reactions are grouped by the subsystem or pathway that their identifiers have in BiGG, VMH, KEGG or MetaCyc, so a group may be only a fragment of its pathway.

- H2O + (S)-3-Hydroxyisobutyryl-CoA => Coenzyme A + H+ + 3-Hydroxy-2-methylpropanoate in the cytosol. 3-hydroxyisobutyryl-CoA hydrolase (EC 3.1.2.4), no gene assigned.
- Nicotinamide adenine dinucleotide + 3-Hydroxy-2-methylpropanoate => H+ + Nicotinamide adenine dinucleotide - reduced + (S)-Methylmalonate semialdehyde in the cytosol. 3-hydroxyisobutyrate dehydrogenase (EC 1.1.1.35), encoded by WP_026862047.1.
- H+ + 2 Pyruvate => (S)-2-Acetolactate + CO2 in the cytosol. Acetolactate synthase (EC 2.2.1.6), encoded by WP_026861245.1 and WP_026861246.1.
- (R)-2,3-Dihydroxy-3-methylbutanoate + Nicotinamide adenine dinucleotide phosphate <=> (S)-2-Acetolactate + H+ + Nicotinamide adenine dinucleotide phosphate - reduced in the cytosol. Ketol-acid reductoisomerase (2,3-dihydroxy-3-methylbutanoate) (EC 1.1.1.86), encoded by WP_034727807.1.
- O2 + 2 Isobutyryl-CoA => 2 H2O + 2 2-Methylprop-2-enoyl-CoA in the cytosol. Acyl CoA dehydrogenase  isobutyryl CoA (EC 1.3.99.2), encoded by WP_026862045.1.
- (R)-2,3-Dihydroxy-3-methylbutanoate => 3-Methyl-2-oxobutanoate + H2O in the cytosol. Dihydroxy-acid dehydratase (2,3-dihydroxy-3-methylbutanoate) (EC 4.2.1.9), encoded by WP_026861248.1 or WP_026862134.1.
- 3-Methyl-2-oxobutanoate + Acetyl-CoA + H2O => 3-Carboxy-3-hydroxy-4-methylpentanoate + Coenzyme A + H+ in the cytosol. 2-isopropylmalate synthase (EC 2.3.3.13), encoded by WP_026861253.1.
- 2-Isopropylmaleate + H2O <=> 3-Carboxy-3-hydroxy-4-methylpentanoate in the cytosol. 2-isopropylmalate hydratase (EC 4.2.1.33), encoded by WP_026861250.1 and WP_026861251.1.
- H2O + Nicotinamide adenine dinucleotide + L-Valine <=> 3-Methyl-2-oxobutanoate + H+ + Nicotinamide adenine dinucleotide - reduced + Ammonium in the cytosol. Valine dehydrogenase (EC 1.4.1.23, 1.4.1.9), encoded by WP_026862171.1.
- 2-Oxoglutarate + L-Valine <=> 3-Methyl-2-oxobutanoate + L-Glutamate in the cytosol. Valine transaminase (EC 2.6.1.6), encoded by WP_026861247.1.
- 2-Oxoglutarate + L-Isoleucine <=> (S)-3-Methyl-2-oxopentanoate + L-Glutamate in the cytosol. Isoleucine transaminase (EC 2.6.1.42), encoded by WP_026861247.1.
- 4-Methyl-2-oxopentanoate + L-Glutamate => 2-Oxoglutarate + L-Leucine in the cytosol. Leucine transaminase (irreversible) (EC 2.6.1.67), encoded by WP_026861247.1.
- H2O + L-Leucine + Nicotinamide adenine dinucleotide <=> 4-Methyl-2-oxopentanoate + H+ + Nicotinamide adenine dinucleotide - reduced + Ammonium in the cytosol. L leucine dehydrogenase (EC 1.4.1.9), encoded by WP_026862171.1.
- 3-Carboxy-2-hydroxy-4-methylpentanoate + Nicotinamide adenine dinucleotide => 3-Carboxy-4-methyl-2-oxopentanoate + H+ + Nicotinamide adenine dinucleotide - reduced in the cytosol. 3-isopropylmalate dehydrogenase (EC 1.1.1.85), encoded by WP_026861252.1.
- 3-Carboxy-4-methyl-2-oxopentanoate + H+ => 4-Methyl-2-oxopentanoate + CO2 in the cytosol. 2-Oxo-4-methyl-3-carboxypentanoate decarboxylation (EC 1.1.1.85), encoded by WP_026861252.1 (can also be spontaneous).
- 3-Carboxy-2-hydroxy-4-methylpentanoate <=> 2-Isopropylmaleate + H2O in the cytosol. 3-isopropylmalate dehydratase (EC 4.2.1.33), encoded by WP_026861250.1 and WP_026861251.1.
- L-Threonine => 2-Oxobutanoate + Ammonium in the cytosol. L-threonine deaminase (EC 4.3.1.19), encoded by WP_026860368.1 or WP_026861249.1 or WP_034727833.1.
- 2-Oxobutanoate + H+ + Pyruvate => (S)-2-Aceto-2-hydroxybutanoate + CO2 in the cytosol. 2-aceto-2-hydroxybutanoate synthase (EC 2.2.1.6), no gene assigned.
- (S)-2-Aceto-2-hydroxybutanoate + H+ + Nicotinamide adenine dinucleotide phosphate - reduced <=> (R)-2,3-Dihydroxy-3-methylpentanoate + Nicotinamide adenine dinucleotide phosphate in the cytosol. Ketol-acid reductoisomerase (2-Acetolactate) (EC 1.1.1.86), encoded by WP_034727807.1.
- (R)-2,3-Dihydroxy-3-methylpentanoate => (S)-3-Methyl-2-oxopentanoate + H2O in the cytosol. Dihydroxy-acid dehydratase (2,3-dihydroxy-3-methylpentanoate) (EC 4.2.1.9), encoded by WP_026861248.1 or WP_026862134.1.

Genes: WP_026861245.1, WP_026861246.1, WP_026862045.1, WP_026861248.1, WP_026862134.1, WP_026862047.1, WP_026861247.1, WP_026861252.1, WP_026861250.1, WP_026861251.1, WP_026861253.1, WP_034727807.1, WP_026862171.1, WP_026860368.1, WP_026861249.1, WP_034727833.1

Subsystem: Valine, leucine, and isoleucine metabolism